Organism: Macaca mulatta

Receptors in cell-cell communication lists:
- CR2: listed by ConnectomeDB2025; inferred from the human pair; PMID 16785534
- IFNAR1: listed by ConnectomeDB2025; inferred from the human pair; PMID 17174979, 7932753
- IFNAR2: listed by ConnectomeDB2025; inferred from the human pair; PMID 11698684, 17174979, 21856167

Ligand: IFNA13